Fatty acid biosynthesis in Tepidimonas charontis

Class: Lipid metabolism. Proteins placed by automatic annotation (unreviewed entries).

Member: enoyl-[acyl-carrier-protein] reductase (NADH) (EC 1.3.1.9). Genes: fabI (Tchar_00480, A0A554XJ93)
  a 2,3-saturated acyl-[ACP] + NAD(+) = a (2E)-enoyl-[ACP] + NADH + H(+) [RHEA:10240]
Member: beta-ketoacyl-[acyl-carrier-protein] synthase III (EC 2.3.1.180). Genes: fabH (Tchar_00392, A0A554XJN4)
  malonyl-[ACP] + acetyl-CoA + H(+) = 3-oxobutanoyl-[ACP] + CO2 + CoA [RHEA:12080]
Member: 3-oxoacyl-[acyl-carrier-protein] reductase (EC 1.1.1.100). Genes: fabG_1 (Tchar_00394, A0A554XJM6)
  a (3R)-hydroxyacyl-[ACP] + NADP(+) = a 3-oxoacyl-[ACP] + NADPH + H(+) [RHEA:17397]
Member: beta-ketoacyl-[acyl-carrier-protein] synthase I (EC 2.3.1.41); beta-ketoacyl-[acyl-carrier-protein] synthase II (EC 2.3.1.179). Genes: fabF (Tchar_00396, A0A554XJQ3)
  a fatty acyl-[ACP] + malonyl-[ACP] + H(+) = a 3-oxoacyl-[ACP] + holo-[ACP] + CO2 [RHEA:22836]
  (9Z)-hexadecenoyl-[ACP] + malonyl-[ACP] + H(+) = 3-oxo-(11Z)-octadecenoyl-[ACP] + holo-[ACP] + CO2 [RHEA:55040]
Other members. Genes: accB (Tchar_02496, A0A554X2Q4), acpP (Tchar_00395, A0A554XJR4)
